Protoheme biosynthesis in Mycolicibacterium hassiacum DSM 44199

Class: Porphyrin-containing compound metabolism. Proteins placed by automatic annotation (unreviewed entries).

Member: coproporphyrinogen III oxidase (coproporphyrin-forming) (EC 1.3.3.15). Genes: hemG (C731_1915, K5BBK6)
  coproporphyrinogen III + 3 O2 = coproporphyrin III + 3 H2O2 [RHEA:43436]
Member: coproporphyrin ferrochelatase (EC 4.99.1.9). Genes: hemH (C731_2168, K5BBD5)
  Fe-coproporphyrin III + 2 H(+) = coproporphyrin III + Fe(2+) [RHEA:49572]
